Glycerol degradation via glycerol kinase pathway in Dyadobacter fermentans DSM 18053

Class: Polyol metabolism. Proteins placed by automatic annotation (unreviewed entries).

Sub-pathway: sn-glycerol 3-phosphate from glycerol
Step 1 of 1: glycerol kinase (EC 2.7.1.30). Genes: glpK (Dfer_3902, C6VXS3)
  glycerol + ATP = sn-glycerol 3-phosphate + ADP + H(+) [RHEA:21644]
